Glycerol degradation via glycerol kinase pathway in Acaryochloris thomasi RCC1774

Class: Polyol metabolism. Proteins placed by automatic annotation (unreviewed entries).

Sub-pathway: sn-glycerol 3-phosphate from glycerol
Step 1 of 1: glycerol kinase (EC 2.7.1.30). Genes: glpK_1 (C1752_04498, A0A2W1JCT2)
  glycerol + ATP = sn-glycerol 3-phosphate + ADP + H(+) [RHEA:21644]
